One subsystem of EMBL GEMs Cedecea neteri SSMD04, a genome-scale metabolic model of Cedecea neteri SSMD04: 3 reactions and 5 genes.
The model file names no subsystems; reactions are grouped by the subsystem or pathway that their identifiers have in BiGG, VMH, KEGG or MetaCyc, so a group may be only a fragment of its pathway.

1. FMNH2 dependent monooxygenase
   Reduced FMN + O2 + Taurine -> Aminoacetaldehyde + FMN + H+ + H2O + Sulfite  (cytosol)
   Genes: WP_038473983.1

2. Aminoacetaldehyde oxidation
   Aminoacetaldehyde + H2O + NAD+ -> Glycine + 2 H+ + NADH  (cytosol)
   Genes: WP_038477709.1 or WP_038479756.1

3. Sulfite reductase (NADPH2), EC 1.8.1.2
   5 H+ + 3 NADPH + Sulfite -> 3 H2O + Hydrogen sulfide + 3 NADP+  (cytosol)
   Genes: WP_038479433.1 and WP_038479436.1

Subsystem: Sulfur metabolism